# Polyketide sugar unit biosynthesis - Pengzhenrongella sicca
KEGG pathway psic00523
Organism: Pengzhenrongella sicca (Prokaryotes > Bacteria > Actinomycetota > Pengzhenrongella)
Genes are placed on KEGG's reference pathway by orthology. The organism may not use every step.
Class: Metabolism > Metabolism of terpenoids and polyketides

[dTDP-L-Rha biosynthesis, Glc-1P => dTDP-L-Rha (module M00793, complete in this genome)]
1) D-Glucose 1-phosphate => dTDP-glucose. dTTP + D-Glucose 1-phosphate <=> Diphosphate + dTDP-glucose (R02328, EC 2.7.7.24). Catalysed by glucose-1-phosphate thymidylyltransferase: rfbA (J4E96_04385).
2) dTDP-glucose => dTDP-4-oxo-6-deoxy-D-glucose. dTDP-glucose <=> dTDP-4-oxo-6-deoxy-D-glucose + H2O (R06513, EC 4.2.1.46). Catalysed by dTDP-glucose 4,6-dehydratase: rfbB (J4E96_04240).
3) dTDP-4-oxo-6-deoxy-D-glucose <=> dTDP-4-dehydro-beta-L-rhamnose (R06514, EC 5.1.3.13). Catalysed by dTDP-4-dehydrorhamnose 3,5-epimerase: J4E96_04375.
4) dTDP-4-dehydro-beta-L-rhamnose => dTDP-L-rhamnose. dTDP-L-rhamnose + NADP+ <=> dTDP-4-dehydro-beta-L-rhamnose + NADPH + H+ (R02777, EC 1.1.1.133). Catalysed by dTDP-4-dehydrorhamnose reductase: rfbD (J4E96_04380), J4E96_18680.

[Further reactions]
  dTDP-6-deoxy-beta-L-talose <=> dTDP-L-rhamnose (R10279, EC 5.1.3.25). Catalysed by dTDP-L-rhamnose 4-epimerase: J4E96_08835.

[Modules complete in this genome]
  dTDP-L-Rha biosynthesis, Glc-1P => dTDP-L-Rha (M00793)
